L-valine biosynthesis in Salegentibacter echinorum

Class: Amino-acid biosynthesis. Proteins placed by automatic annotation (unreviewed entries).

Sub-pathway: L-valine from pyruvate
Step 1 of 4: acetolactate synthase (EC 2.2.1.6). Genes: SAMN05444483_10376 (A0A1M5F8P3), SAMN05444483_10377 (A0A1M5FA23)
  2 pyruvate + H(+) = (2S)-2-acetolactate + CO2 [RHEA:25249]
Step 2 of 4: ketol-acid reductoisomerase (NADP(+)) (EC 1.1.1.86); ketol-acid reductoisomerase [NAD(P)(+)] (EC 1.1.1.383). Genes: ilvC (SAMN05444483_10378, A0A1M5F8N7)
  (2R)-2,3-dihydroxy-3-methylbutanoate + NADP(+) = (2S)-2-acetolactate + NADPH + H(+) [RHEA:22068]
  (2R,3R)-2,3-dihydroxy-3-methylpentanoate + NADP(+) = (S)-2-ethyl-2-hydroxy-3-oxobutanoate + NADPH + H(+) [RHEA:13493]
Step 3 of 4: dihydroxy-acid dehydratase (EC 4.2.1.9). Genes: ilvD (SAMN05444483_10375, A0A1M5F8E4)
  (2R)-2,3-dihydroxy-3-methylbutanoate = 3-methyl-2-oxobutanoate + H2O [RHEA:24809]
  (2R,3R)-2,3-dihydroxy-3-methylpentanoate = (S)-3-methyl-2-oxopentanoate + H2O [RHEA:27694]
